# Pentose and glucuronate interconversions - Acinetobacter baylyi
KEGG pathway aci00040
Organism: Acinetobacter baylyi (Prokaryotes > Bacteria > other Gammaproteobacteria > Acinetobacter)
Genes are placed on KEGG's reference pathway by orthology. The organism may not use every step.
Class: Metabolism > Carbohydrate metabolism

[Reactions]
  UDP-glucose <=> UDP-glucuronate. UDP-glucose + H2O + 2 NAD+ <=> UDP-glucuronate + 2 NADH + 2 H+ (R00286, EC 1.1.1.22). Catalysed by UDPglucose 6-dehydrogenase: ugd (ACIAD0072), ACIAD0100.
  D-Glucose 1-phosphate => UDP-glucose. UTP + D-Glucose 1-phosphate <=> Diphosphate + UDP-glucose (R00289, EC 2.7.7.9). Catalysed by UTP--glucose-1-phosphate uridylyltransferase: galU (ACIAD0099).
  2,5-Dioxopentanoate => 2-Oxoglutarate. 2,5-Dioxopentanoate + NADP+ + H2O <=> 2-Oxoglutarate + NADPH + H+ (R00264, EC 1.2.1.26). Catalysed by 2,5-dioxopentanoate dehydrogenase: ACIAD0131.
  D-Ribulose 5-phosphate <=> D-Xylulose 5-phosphate (R01529, EC 5.1.3.1). Catalysed by ribulose-phosphate 3-epimerase: rpe (ACIAD0685).
